Organism: Mesoplasma florum W37, genome GCF_000479355.1 (Mycoplasmota); 3 of 10 orthologous groups of one pathway present.

- AcoB, Pyruvate/2-oxoglutarate/acetoin dehydrogenase complex, dehydrogenase (E1) component, beta subunit (COG0022; EC 1.2.4.1): MFLW37_RS00210 (WP_011182937.1, 329 aa)
- AceF, Pyruvate/2-oxoglutarate dehydrogenase complex, dihydrolipoamide acyltransferase (E2) component (COG0508; EC 2.3.1.12): MFLW37_RS00215 (WP_023025335.1, 422 aa), MFLW37_RS00220 (WP_023025337.1, 602 aa)
- AcoA, TPP-dependent pyruvate or acetoin dehydrogenase subunit alpha (COG1071; EC 1.2.4.1): MFLW37_RS00205 (WP_011182936.1, 370 aa)
Not found in this genome: PorA (COG0674), PorB (COG1013), PorG (COG1014), PorD (COG1144), PflD (COG1882), AceE (COG2609), PDC1 (COG3961)

Pathway or system: Pyruvate oxidation.
